MapMan bin: DNA damage response > homologous recombination repair (HR) > repair factor (MDC1)
Species: Manihot esculenta
Database: MapMan bin assignment (MapMan store resource 540)
Identifier: 14.3.3
Parent bin: DNA damage response > homologous recombination repair (HR)

Genes assigned to this bin (3):
- LOC110615318 (uncharacterized LOC110615318)
- LOC110601507 (uncharacterized LOC110601507)
- LOC110610339 (uncharacterized LOC110610339)
